L-histidine degradation into L-glutamate in Myroides guanonis

Class: Amino-acid degradation. Proteins placed by automatic annotation (unreviewed entries).

Sub-pathway: N-formimidoyl-L-glutamate from L-histidine
Step 1 of 3: histidine ammonia-lyase (EC 4.3.1.3). Genes: SAMN04487893_11644 (A0A1I3UAC1)
  L-histidine = trans-urocanate + NH4(+) [RHEA:21232]
Step 2 of 3: urocanate hydratase (EC 4.2.1.49). Genes: SAMN04487893_102127 (A0A1I3MES7)
  4-imidazolone-5-propanoate = trans-urocanate + H2O [RHEA:13101]
Step 3 of 3: imidazolonepropionase (EC 3.5.2.7). Genes: hutI (SAMN04487893_101245, A0A1I3LB65)
  4-imidazolone-5-propanoate + H2O = N-formimidoyl-L-glutamate [RHEA:23660]
